Organism: Homo sapiens
Evidence: text mining, prediction, high-throughput screens or automatic expansion of pathway diagrams; not curated as such by hand

Text-mined or predicted regulation:
Transcription factors without a cited paper, each regulates transcription of [this gene product]: POU2F2 [ENCODE]

Target: hsa-miR-191-3p
Identifier: MIMAT0001618